Organism: Ferroacidibacillus organovorans. Proteins placed by automatic annotation (unreviewed entries).

Sub-pathway: chorismate from D-erythrose 4-phosphate and phosphoenolpyruvate
Step 2 of 7: 3-dehydroquinate synthase (EC 4.2.3.4). Genes: aroB (ATW55_08625, A0A117SYF4), aroB (B2M26_06645, A0A1V4EUV6)
  7-phospho-2-dehydro-3-deoxy-D-arabino-heptonate = 3-dehydroquinate + phosphate [RHEA:21968]
Step 3 of 7: 3-dehydroquinate dehydratase (EC 4.2.1.10). Genes: aroQ (ATW55_08090, A0A101XSK1), aroQ (B2M26_06130, A0A161PYI7)
  3-dehydroquinate = 3-dehydroshikimate + H2O [RHEA:21096]
Step 4 of 7: shikimate dehydrogenase (NADP(+)) (EC 1.1.1.25). Genes: aroE (ATW55_05715, A0A117SYS2), aroE (B2M26_01540, A0A162RY90)
  shikimate + NADP(+) = 3-dehydroshikimate + NADPH + H(+) [RHEA:17737]
Step 5 of 7: shikimate kinase (EC 2.7.1.71). Genes: aroK (ATW55_08050, A0A101XSJ6), aroK (B2M26_06090, A0A1V4EU32)
  shikimate + ATP = 3-phosphoshikimate + ADP + H(+) [RHEA:13121]
Step 6 of 7: 3-phosphoshikimate 1-carboxyvinyltransferase (EC 2.5.1.19). Genes: aroA (ATW55_03085, A0A101XQ03), aroA (B2M26_00215, A0A1V4EY91)
  3-phosphoshikimate + phosphoenolpyruvate = 5-O-(1-carboxyvinyl)-3-phosphoshikimate + phosphate [RHEA:21256]
Step 7 of 7: chorismate synthase (EC 4.2.3.5). Genes: aroC (ATW55_08630, A0A101XSQ1), aroC (B2M26_06650, A0A1V4EUD3)
  5-O-(1-carboxyvinyl)-3-phosphoshikimate = chorismate + phosphate [RHEA:21020]

Pathway: chorismate biosynthesis (metabolic intermediate biosynthesis) in Ferroacidibacillus organovorans.
